Lipid IV(A) biosynthesis in Cyanidioschyzon merolae strain 10D

Class: Glycolipid biosynthesis. Proteins placed by automatic annotation (unreviewed entries).

Sub-pathway: lipid IV(A) from (3R)-3-hydroxytetradecanoyl-[acyl-carrier-protein] and UDP-N-acetyl-alpha-D-glucosamine
Step 2 of 6: UDP-3-O-acyl-N-acetylglucosamine deacetylase (EC 3.5.1.108). Genes: lpxC (Q85G75)
  a UDP-3-O-[(3R)-3-hydroxyacyl]-N-acetyl-alpha-D-glucosamine + H2O = a UDP-3-O-[(3R)-3-hydroxyacyl]-alpha-D-glucosamine + acetate [RHEA:67816]
